Phosphatidylglycerol biosynthesis in Rickettsia akari str. Hartford

Class: Phospholipid metabolism. Proteins placed by automatic annotation (unreviewed entries).

Sub-pathway: phosphatidylglycerol from CDP-diacylglycerol
Step 2 of 2: phosphatidylglycerophosphatase (EC 3.1.3.27). Genes: A1C_05700 (A8GPQ0)
  a 1,2-diacyl-sn-glycero-3-phospho-(1'-sn-glycero-3'-phosphate) + H2O = a 1,2-diacyl-sn-glycero-3-phospho-(1'-sn-glycerol) + phosphate [RHEA:33751]
